DTMP biosynthesis via salvage pathway in Phreatobacter oligotrophus

Class: Pyrimidine metabolism. Proteins placed by automatic annotation (unreviewed entries).

Sub-pathway: dTMP from thymine
Step 1 of 2: thymidine phosphorylase (EC 2.4.2.4); pyrimidine-nucleoside phosphorylase (EC 2.4.2.2). Genes: deoA (C8P69_103252, A0A2T4ZEK3)
  thymidine + phosphate = 2-deoxy-alpha-D-ribose 1-phosphate + thymine [RHEA:16037]
